Cell cycle organisation > mitosis and meiosis > chromosome segregation > centromere assembly and maintenance > chromosome passenger complex (CPC) > component INCENP/WYRD
Lonicera japonica, MapMan bin assignment (PLAZA 5.0)

Identifier: 13.3.2.2.1.2
Parent bin: Cell cycle organisation > mitosis and meiosis > chromosome segregation > centromere assembly and maintenance > chromosome passenger complex (CPC)

Genes assigned to this bin (2):
- Lj1A890T51
- Lj1A890T52
